Glycolysis in Tianweitania sediminis

Class: Carbohydrate degradation. Proteins placed by automatic annotation (unreviewed entries).

Sub-pathway: D-glyceraldehyde 3-phosphate and glycerone phosphate from D-glucose
Step 2 of 4: glucose-6-phosphate isomerase (EC 5.3.1.9). Genes: pgi (J5Y06_01120, A0A8J7QYR8)
  alpha-D-glucose 6-phosphate = beta-D-fructose 6-phosphate [RHEA:11816]
Step 4 of 4: fructose-bisphosphate aldolase (EC 4.1.2.13). Genes: J5Y06_05980 (A0A8J7RLZ5)
  beta-D-fructose 1,6-bisphosphate = D-glyceraldehyde 3-phosphate + dihydroxyacetone phosphate [RHEA:14729]

Sub-pathway: D-glyceraldehyde 3-phosphate from glycerone phosphate
Step 1 of 1: triose-phosphate isomerase (EC 5.3.1.1). Genes: tpiA (J5Y06_20215, A0A8J7RS06)
  D-glyceraldehyde 3-phosphate = dihydroxyacetone phosphate [RHEA:18585]

Sub-pathway: pyruvate from D-glyceraldehyde 3-phosphate
Step 2 of 5: phosphoglycerate kinase (EC 2.7.2.3). Genes: pgk (J5Y06_05975, A0A8J7QWW7)
  (2R)-3-phosphoglycerate + ATP = (2R)-3-phospho-glyceroyl phosphate + ADP [RHEA:14801]
Step 3 of 5: phosphoglycerate mutase (2,3-diphosphoglycerate-dependent) (EC 5.4.2.11); phosphoglycerate mutase (2,3-diphosphoglycerate-independent) (EC 5.4.2.12). Genes: gpmA (J5Y06_00945, A0A8J7RK64)
  (2R)-2-phosphoglycerate = (2R)-3-phosphoglycerate [RHEA:15901]
Step 4 of 5: phosphopyruvate hydratase (EC 4.2.1.11). Genes: eno (J5Y06_16500, A0A8J7UMD7)
  (2R)-2-phosphoglycerate = phosphoenolpyruvate + H2O [RHEA:10164]
Step 5 of 5: pyruvate kinase (EC 2.7.1.40). Genes: pyk (J5Y06_04845, A0A8J7R0S9)
  pyruvate + ATP = phosphoenolpyruvate + ADP + H(+) [RHEA:18157]
